A KEGG organism pathway
Organism: Antechinus flavipes (yellow-footed antechinus) (Eukaryotes > Animals > Mammals > other Metatheria)
Genes are placed on KEGG's reference pathway by orthology. The organism may not use every step.

[Genes]
- HSPA8 (127554403): heat shock cognate 71 kDa protein [K03283]
- 127561079: heat shock 70 kDa protein 1 [K03283]
- 127561080: heat shock 70 kDa protein 1-like [K03283]
- 127563001: heat shock 70 kDa protein 6-like [K03283]
- 127563002: heat shock 70 kDa protein 6-like [K03283]
- 127563003: heat shock 70 kDa protein 6 [K03283]
- PPIE (127555460): peptidyl-prolyl isomerase E (cyclophilin E) [K09564; EC 5.2.1.8]
- PPIH (127555554): peptidyl-prolyl isomerase H (cyclophilin H) [K09567; EC 5.2.1.8]
- PRPF19 (127540851): pre-mRNA-processing factor 19 [K10599; EC 2.3.2.27]
- SNRPB (127550781): small nuclear ribonucleoprotein B and B' [K11086]
- SNRPD1 (127543964): small nuclear ribonucleoprotein D1 [K11087]
- SNRPD3 (127545900): small nuclear ribonucleoprotein D3 [K11088]
- SNRPA (127556198): U1 small nuclear ribonucleoprotein A [K11091]
- SNRPA1 (127551329): U2 small nuclear ribonucleoprotein A' [K11092]
- SNRNP70 (127556560): U1 small nuclear ribonucleoprotein 70kDa [K11093]
- SNRPB2 (127548467): U2 small nuclear ribonucleoprotein B'' [K11094]
- SNRPD2 (127556301): small nuclear ribonucleoprotein D2 [K11096]
- SNRPE (127562684): small nuclear ribonucleoprotein E [K11097]
- SNRPF (127564523): small nuclear ribonucleoprotein F [K11098]
- SART1 (127542050): U4/U6.U5 tri-snRNP-associated protein 1 [K11984]
- LSM2 (127561075): U6 snRNA-associated Sm-like protein LSm2 [K12621]
- LSM3 (127552480): U6 snRNA-associated Sm-like protein LSm3 [K12622]
- LSM4 (127545223): U6 snRNA-associated Sm-like protein LSm4 [K12623]
- LSM6 (127539865): U6 snRNA-associated Sm-like protein LSm6 [K12625]
- LSM7 (127545142): U6 snRNA-associated Sm-like protein LSm7 [K12626]
- LSM8 (127537993): U6 snRNA-associated Sm-like protein LSm8 [K12627]
- PRPF4 (127550805): U4/U6 small nuclear ribonucleoprotein PRP4 [K12662]
- PPIL1 (127561577): peptidyl-prolyl cis-trans isomerase-like 1 [K12733; EC 5.2.1.8]
- HNRNPA1 (127538084): heterogeneous nuclear ribonucleoprotein A1 isoform X1 [K12741]
- DDX46 (127549811): ATP-dependent RNA helicase DDX46/PRP5 [K12811; EC 5.6.2.7]
- DDX39B (127561057): ATP-dependent RNA helicase UAP56/SUB2 [K12812; EC 5.6.2.7]
- DHX16 (127561034): pre-mRNA-splicing factor ATP-dependent RNA helicase DHX16 [K12813; EC 5.6.2.6]
- DHX38 (127547721): pre-mRNA-splicing factor ATP-dependent RNA helicase DHX38/PRP16 [K12815; EC 5.6.2.6]
- CDC40 (127562086): pre-mRNA-processing factor 17 [K12816]
- DHX8 (127560077): ATP-dependent RNA helicase DHX8/PRP22 [K12818; EC 5.6.2.6]
- DHX15 (127541277): pre-mRNA-splicing factor ATP-dependent RNA helicase DHX15/PRP43 [K12820; EC 5.6.2.6]
- RBM25 (127549530): RNA-binding protein 25 [K12822]
- DDX5 (127560587): ATP-dependent RNA helicase DDX5/DBP2 [K12823; EC 5.6.2.7]
- TCERG1 (127550065): transcription elongation regulator 1 [K12824]
- SF3A1 (127545674): splicing factor 3A subunit 1 [K12825]
- SF3A2 (127545148): splicing factor 3A subunit 2 [K12826]
- SF3A3 (127555447): splicing factor 3A subunit 3 [K12827]
- SF3B1 (127554438): splicing factor 3B subunit 1 [K12828]
- SF3B2 (127539707): splicing factor 3B subunit 2 [K12829]
- SF3B3 (127547660): splicing factor 3B subunit 3 [K12830]
- SF3B4 (127559130): splicing factor 3B subunit 4 [K12831]
- SF3B6 (127547268): pre-mRNA branch site protein p14 [K12833]
- PHF5A (127538427): PHD finger-like domain-containing protein 5A [K12834]
- DDX42 (127560416): ATP-dependent RNA helicase DDX42 [K12835; EC 5.6.2.7]
- PUF60 (127544637): poly(U)-binding-splicing factor PUF60 [K12838]
- SMNDC1 (127551570): survival of motor neuron-related-splicing factor 30 [K12839]
- RBM17 (127539339): splicing factor 45 [K12840]
- CHERP (127545054): calcium homeostasis endoplasmic reticulum protein [K12841]
- U2SURP (127552983): U2-associated protein SR140 [K12842]
- 127546396: U4/U6 small nuclear ribonucleoprotein Prp3-like [K12843]
- PRPF31 (127556500): U4/U6 small nuclear ribonucleoprotein PRP31 [K12844]
- SNU13 (127538432): NHP2-like protein 1 [K12845]
- SNRNP27 (127548198): U4/U6.U5 tri-snRNP-associated protein 3 [K12846]
- USP39 (127547451): U4/U6.U5 tri-snRNP-associated protein 2 [K12847]
- ZMAT2 (127550011): U4/U6.U5 tri-snRNP component SNU23 [K12848]
- 127543856: pre-mRNA-splicing factor 38A-like [K12849]
- 127547168: pre-mRNA-splicing factor 38A-like [K12849]
- 127547261: pre-mRNA-splicing factor 38A-like [K12849]
- PRPF38B (127559412): pre-mRNA-splicing factor 38B [K12850]
- EFTUD2 (127560355): 116 kDa U5 small nuclear ribonucleoprotein component [K12852]
- SNRNP200 (127548369): pre-mRNA-splicing helicase BRR2 [K12854; EC 5.6.2.6]
- PRPF6 (127549050): pre-mRNA-processing factor 6 [K12855]
- PRPF8 (127558837): pre-mRNA-processing factor 8 [K12856]
- SNRNP40 (127555579): Prp8 binding protein [K12857]
- DDX23 (127564775): ATP-dependent RNA helicase DDX23/PRP28 [K12858; EC 5.6.2.7]
- TXNL4A (127544083): U5 snRNP protein, DIM1 family [K12859]
- 127537805: cell division cycle 5-like protein [K12860]
- CDC5L (127561807): cell division cycle 5-like protein [K12860]
- BCAS2 (127559286): pre-mRNA-splicing factor SPF27 [K12861]
- PLRG1 (127540283): pleiotropic regulator 1 [K12862]
- 127554892: pleiotropic regulator 1-like [K12862]
- 127558055: pleiotropic regulator 1-like [K12862]
- CTNNBL1 (127550422): beta-catenin-like protein 1 [K12864]
- XAB2 (127545328): pre-mRNA-splicing factor SYF1 [K12867]
- SYF2 (127555693): pre-mRNA-splicing factor SYF2 [K12868]
- 127548442: crooked neck-like protein 1 [K12869]
- ISY1 (127553037): pre-mRNA-splicing factor ISY1 [K12870]
- CCDC12 (127547170): coiled-coil domain-containing protein 12 [K12871]
- 127558691: protein BUD31 homolog [K12873]
- AQR (127549198): intron-binding protein aquarius [K12874]
- ACIN1 (127551045): apoptotic chromatin condensation inducer in the nucleus [K12875]
- RBM8A (127559164): RNA-binding protein 8A [K12876]
- MAGOH (127563305): protein mago nashi [K12877]
- THOC1 (127543968): THO complex subunit 1 [K12878]
- 127547476: THO complex subunit 4-like [K12881]
- NCBP1 (127560792): nuclear cap-binding protein subunit 1 [K12882]
- HNRNPC (127551012): heterogeneous nuclear ribonucleoprotein C1/C2 [K12884]
- HNRNPM (127545304): heterogeneous nuclear ribonucleoprotein M [K12887]
- HNRNPU (127559564): heterogeneous nuclear ribonucleoprotein U [K12888]
- SRSF1 (127559998): serine/arginine-rich splicing factor 1 [K12890]
- SRSF3 (127561468): serine/arginine-rich splicing factor 3 [K12892]
- SRSF7 (127548004): serine/arginine-rich splicing factor 7 isoform X1 [K12896]
- TRA2A (127539325): transformer-2 protein homolog alpha [K12897]
- 127542613: transformer-2 protein homolog beta-like [K12897]
- TRA2B (127563522): transformer-2 protein homolog beta isoform X1 [K12897]
- SRSF10 (127555712): serine/arginine-rich splicing factor 10 [K12900]
- SF1 (127540083): splicing factor 1 [K13095]
- FUS (127562697): RNA-binding protein FUS [K13098]
- GPKOW (127556459): G patch domain and KOW motifs-containing protein [K13101]
- 127543616: LOW QUALITY PROTEIN: BUD13 homolog [K13106]
- BUD13 (127555018): BUD13 homolog [K13106]
- 127559997: RNA-binding motif protein, X-linked 2-like [K13107]
- THOC5 (127545653): THO complex subunit 5 [K13174]
- THOC6 (127542515): THO complex subunit 6 [K13175]
- THOC7 (127550882): THO complex subunit 7 [K13176]
- 127558556: U1 spliceosomal RNA [K14276]
- 127558567: U2 spliceosomal RNA [K14277]
- 127563535: U5 spliceosomal RNA [K14279]
- 127563724: U5 spliceosomal RNA [K14279]
- 127546182: U6 spliceosomal RNA [K14280]
- 127558412: U6 spliceosomal RNA [K14280]
- 127563541: U6 spliceosomal RNA [K14280]
- CASC3 (127560195): protein CASC3 [K14323]
- SRSF9 (127545555): serine/arginine-rich splicing factor 9 [K21123]
- CWC25 (127560235): pre-mRNA-splicing factor CWC25 [K28450]

The pathway described above: Spliceosome - Antechinus flavipes (yellow-footed antechinus)
KEGG pathway afz03040
Class: Genetic Information Processing > Transcription
